Lipid IV(A) biosynthesis in Chitinibacter bivalviorum

Class: Glycolipid biosynthesis. Proteins placed by automatic annotation (unreviewed entries).

Sub-pathway: lipid IV(A) from (3R)-3-hydroxytetradecanoyl-[acyl-carrier-protein] and UDP-N-acetyl-alpha-D-glucosamine
Step 1 of 6: acyl-[acyl-carrier-protein]--UDP-N-acetylglucosamine O-acyltransferase (EC 2.3.1.129). Genes: lpxA (HQ393_06190, A0A7H9BHS4)
  a (3R)-hydroxyacyl-[ACP] + UDP-N-acetyl-alpha-D-glucosamine = a UDP-3-O-[(3R)-3-hydroxyacyl]-N-acetyl-alpha-D-glucosamine + holo-[ACP] [RHEA:67812]
Step 2 of 6: UDP-3-O-acyl-N-acetylglucosamine deacetylase (EC 3.5.1.108). Genes: lpxC (HQ393_14995, A0A7H9BQ72)
  a UDP-3-O-[(3R)-3-hydroxyacyl]-N-acetyl-alpha-D-glucosamine + H2O = a UDP-3-O-[(3R)-3-hydroxyacyl]-alpha-D-glucosamine + acetate [RHEA:67816]
Step 4 of 6: UDP-2,3-diacylglucosamine diphosphatase (EC 3.6.1.54). Genes: lpxH (HQ393_01170, A0A7H9BEX3)
  UDP-2-N,3-O-bis[(3R)-3-hydroxytetradecanoyl]-alpha-D-glucosamine + H2O = 2-N,3-O-bis[(3R)-3-hydroxytetradecanoyl]-alpha-D-glucosaminyl 1-phosphate + UMP + 2 H(+) [RHEA:25213]
Step 6 of 6: tetraacyldisaccharide 4'-kinase (EC 2.7.1.130). Genes: lpxK (HQ393_00785, A0A7H9BDV1)
  a lipid A disaccharide + ATP = a lipid IVA + ADP + H(+) [RHEA:67840]
